A KEGG organism pathway
Organism: Brucella pinnipedialis B2/94 (Prokaryotes > Bacteria > Alphaproteobacteria > Brucella)
Projected from a reference pathway through KEGG orthologs, so not all of it need apply to this organism.

## Interactions and regulation (reference wiring, genes placed by orthology)
* Key: -> activation, -| inhibition, => induced expression, =| repressed expression, --- binding, -+- dissociation, ..> indirect effect, -/- lost interaction, ... state change.
* Sulfate/Thiosulfate is linked to the complex of cysA + cysW-1/cysW-2 + cysT-1/cysT-2 + cysP (relation type not given)
* Orthophosphate is linked to the complex of pstB + pstA + pstC + ptsS (relation type not given)
* Lipopolysaccharide is linked to the complex of rfbE + rfbD (relation type not given)
* Alkanesulfonate is linked to the complex of BPI_II1248 [ssuB]/BPI_II284 [ssuB] + BPI_II1249 [ssuC]/BPI_II283 [ssuC] + BPI_II1247 [ssuA]/BPI_II282 [ssuA] (relation type not given)
* 4-Amino-5-hydroxymethyl-2-methylpyrimidine/N-Formyl-4-amino-5-aminomethyl-2-methylpyrimidine is linked to the complex of BPI_I212 [thiX] + BPI_I214 [thiY] (relation type not given)
* Thiamine is linked to the complex of thiPQ + thiB (relation type not given)
* Fe3+ is linked to the complex of BPI_II755 [afuC]/BPI_II772 [afuC] + BPI_II753 [afuB]/BPI_II773 [afuB] + BPI_II754 [afuA]/BPI_II774 [afuA] (relation type not given)
* Molybdate is linked to the complex of modB + modA (relation type not given)
* L-Cystine is linked to the complex of BPI_II739 [tcyC] + BPI_II738 [tcyB] + BPI_II737 [tcyA] (relation type not given)
* L-Amino acid is linked to the complex of BPI_I2018 [aapP]/BPI_I782 [aapP] + BPI_I781 [aapM] + BPI_I778 [aapJ]/BPI_II1004 [aapJ] (relation type not given)
* Lipoprotein is linked to the complex of lolD + BPI_I862 [lolC_E_F] (relation type not given)
* Mannopine is linked to the complex of BPI_II1161 [attB] + potA + BPI_II1160 [attC] + BPI_II1162 [attA2] (relation type not given)
* Putrescine is linked to the complex of BPI_I1664 [potI] + BPI_I1666 [potG] + BPI_I1667 [potF] + BPI_I1665 [potH] (relation type not given)
* Lipopolysaccharide is linked to the complex of BPI_I158 [lptB] + BPI_I718 [lptG] + BPI_I719 [lptF] (relation type not given)
* Heme is linked to the complex of ccmA + ccmB + ccmC (relation type not given)
* Maltose/Maltodextrin is linked to malK group (malK, BPI_II304 [malK], BPI_II503 [malK], BPI_I239 [msmX], BPI_II1244 [msmX], BPI_II798 [msmX]) (relation type not given)
* Betaine/Choline/L-Proline is linked to the complex of BPI_I1634 [proV]/BPI_II793 [proV] + BPI_I1633 [proW]/BPI_II792 [proW] + BPI_I1632 [proX]/BPI_II791 [proX] (relation type not given)
* Betaine/Choline/L-Proline is linked to the complex of BPI_I224 [opuA] + BPI_I223 [opuBD]/BPI_I225 [opuBD] + BPI_I226 [opuC] (relation type not given)
* Galactose oligosaccharide/Cyclomaltodextrin/Maltodextrin is linked to malK group (relation type not given)
* L-Valine/L-Leucine/L-Isoleucine is linked to the complex of BPI_I1845 [livF] group (BPI_I1845 [livF], BPI_II1011 [livF], BPI_II1237 [livF], BPI_II1258 [livF], BPI_II28 [livF], BPI_II377 [livF], BPI_II707 [livF]) + BPI_II1236 [livG] group (BPI_II1236 [livG], BPI_II376 [livG], BPI_I1846 [livG], BPI_II1010 [livG], BPI_II1257 [livG], BPI_II27 [livG], BPI_II706 [livG]) + BPI_I1847 [livM] group (BPI_I1847 [livM], BPI_II1236 [livG], BPI_II26 [livM], BPI_II376 [livG]) + BPI_I1848 [livH] group (BPI_I1848 [livH], BPI_II1012 [livH], BPI_II1235 [livH], BPI_II25 [livH], BPI_II375 [livH], BPI_II704 [livH]) + BPI_I1345 [livK] group (BPI_I1345 [livK], BPI_I14 [livK], BPI_I1840 [livK], BPI_I1843 [livK], BPI_II1234 [livK], BPI_II1254 [livK], BPI_II374 [livK], BPI_II703 [livK]) (relation type not given)
* Melibiose/Raffinose/Isomaltotriose is linked to the complex of BPI_I239 [msmX] group (malK, BPI_I239 [msmX], BPI_II1244 [msmX], BPI_II798 [msmX]) + BPI_II501 [msmG] + BPI_II500 [msmF] + BPI_II498 [msmE] (relation type not given)
* Mannitol/D-Sorbitol is linked to malK group (relation type not given)
* D-Methionine is linked to the complex of BPI_II1018 [metI] + BPI_I2232 [metQ]/BPI_II1016 [metQ] (relation type not given)
* Sucrose/Maltose/alpha,alpha-Trehalose is linked to BPI_I239 [msmX] group (relation type not given)
* Oligopeptide is linked to the complex of BPI_II517 [oppF] + BPI_II518 [oppC] + BPI_II519 [oppB] + BPI_II520 [oppA]/BPI_II521 [oppA] (relation type not given)
* Dipeptide/Heme/5-Aminolevulinate is linked to the complex of BPI_I1635 [dppF] + dppD + dppC + dppB + dppA (relation type not given)
* alpha,alpha-Trehalose/Maltose is linked to the complex of BPI_II304 [malK]/BPI_II503 [malK] + BPI_II303 [thuG] + BPI_II302 [thuF] + BPI_II301 [thuE] (relation type not given)
* Nickel(2+) is linked to the complex of nikE + nikD + nikC + nikB + nikA (relation type not given)
* Cellobiose is linked to BPI_I239 [msmX] group (relation type not given)
* alpha-1,5-L-Arabinobiose/alpha-1,5-L-Arabinotriose/alpha-1,5-L-Arabinotetraose is linked to BPI_I239 [msmX] group (relation type not given)
* Chitobiose is linked to BPI_I239 [msmX] group (relation type not given)
* Phospholipid is linked to the complex of BPI_I1061 [mlaF] + BPI_I1060 [mlaE] + BPI_I1062 [mlaD] (relation type not given)
* D-Glucose/D-Mannose is linked to the complex of BPI_I239 [msmX] group + BPI_II745 [gtsC] + BPI_II746 [gtsB] (relation type not given)
* Adenosine/Inosine/Uridine is linked to the complex of BPI_II10 [bmpA]/BPI_II619 [bmpA] + BPI_II620 [nupC]/BPI_II7 [nupC] + BPI_II622 [nupA]/BPI_II9 [nupA] + BPI_II621 [nupB]/BPI_II8 [nupB] (relation type not given)
* Zinc cation is linked to the complex of znuC + znuB + znuA (relation type not given)
* D-Xylose is linked to the complex of xylG/mglA + xylH/BPI_II264 [xylH] + xylF/BPI_II262 [xylF] (relation type not given)
* AI-2/D-Ribose/D-Xylose is linked to the complex of rbsC-1/rbsC-3/rbsC-4 + rbsB-1/rbsB-3 (relation type not given)
* Cobalt ion is linked to the complex of cbiQ + cbiM + cbiO (relation type not given)
* Nickel is linked to the complex of cbiQ + cbiM + cbiO + cbiN (relation type not given)
* Biotin is linked to BPI_I1779 [bioY]/BPI_I534 [bioY] (relation type not given)
* Erythritol is linked to the complex of rbsA-2 + rbsB-2 (relation type not given)
* Xylitol is linked to the complex of rbsA-1 + rbsC-2 + BPI_I1687 [xltC] (relation type not given)
* Biotin is linked to BPI_I1779 [bioY]/BPI_I534 [bioY] (relation type not given)
* sn-Glycerol 3-phosphate is linked to the complex of ugpC + ugpE + ugpA + ugpB (relation type not given)

## Genes
* cysP (BPI_I1383): sulfate ABC transporter, sulfate-binding protein [K02048]
* BPI_I108: sulfate ABC transporter, sulfate-binding protein [K23163]
* cysT-1 (BPI_I109): sulfate ABC transporter, permease protein CysT [K02046]
* cysT-2 (BPI_I1382): sulfate transport system permease protein CysT [K02046]
* cysW-1 (BPI_I110): sulfate ABC transporter, permease protein [K02047]
* cysW-2 (BPI_I1381): sulfate ABC transporter, inner membrane subunit CysW [K02047]
* cysA (BPI_I111): sulfate ABC transporter, ATP-binding protein [K02045; EC 7.3.2.3]
* BPI_II1247: taurine ABC transporter, taurine-binding protein [K15553]
* BPI_II282: ABC transporter periplasmic-binding protein [K15553]
* BPI_II1249: taurine ABC transporter, permease protein [K15554]
* BPI_II283: ABC transporter, permease protein [K15554]
* BPI_II1248: taurine ABC transporter, ATP-binding protein [K15555; EC 7.6.2.14]
* BPI_II284: ABC transporter, ATP binding protein [K15555; EC 7.6.2.14]
* BPI_I214: ABC transporter substrate-binding protein [K15598]
* BPI_I212: ABC transporter, permease protein [K15599]
* modA (BPI_II90): molybdenum ABC transporter, periplasmic molybdenum-binding protein [K02020]
* modB (BPI_II91): molybdate ABC transporter permease protein [K02018]
* BPI_II754: iron compound ABC transporter, periplasmic iron compound-binding protein [K02012]
* BPI_II774: ABC transporter, periplasmic substrate-binding protein [K02012]
* BPI_II753: iron compound ABC transporter, permease protein, putative [K02011]
* BPI_II773: ferric transport system permease protein FbpB [K02011]
* BPI_II755: ABC transporter related protein [K02010; EC 7.2.2.7]
* BPI_II772: ABC transporter, ATP-binding protein [K02010; EC 7.2.2.7]
* thiB (BPI_I1817): thiamine ABC transporter, thiamine-binding periplasmic binding protein [K02064]
* thiPQ (BPI_I1818): thiamin ABC transporter, membrane component and ATP-binding component [K02062, K02063; EC 7.6.2.15]
* BPI_I1667: spermidine/putrescine ABC transporter, periplasmic spermidine/putrescine-binding protein [K11073]
* BPI_I1664: spermidine/putrescine ABC transporter permease protein [K11074]
* BPI_I1665: spermidine/putrescine ABC transporter, permease protein [K11075]
* BPI_I1666: spermidine/putrescine ABC transporter, ATP-binding protein [K11076; EC 7.6.2.16]
* BPI_II1160: ABC transporter substrate-binding protein [K11077]
* BPI_II1161: polyamine ABC transporter, permease protein [K11078]
* BPI_II1162: polyamine ABC transporter, permease protein [K11079]
* potA (BPI_II1163): spermidine/putrescine transport ATP-binding protein PotA [K11080]
* BPI_I1632: glycine betaine/L-proline ABC transporter, periplasmic glycine betaine-binding protein [K02002]
* BPI_II791: glycine betaine/L-proline ABC transporter, periplasmic glycine betaine-binding protein [K02002]
* BPI_I1633: glycine betaine/L-proline ABC transporter, permease protein, putative [K02001]
* BPI_II792: glycine betaine/L-proline ABC transporter, permease protein [K02001]
* BPI_I1634: glycine betaine/L-proline ABC transporter, ATP-binding protein [K02000; EC 7.6.2.9]
* BPI_II793: glycine betaine/L-proline ABC transporter, ATP-binding protein [K02000; EC 7.6.2.9]
* BPI_I226: ABC-type glycine betaine transport system, substrate-binding protein [K05845]
* BPI_I223: ABC transporter, permease protein [K05846]
* BPI_I225: ABC transporter, permease protein [K05846]
* BPI_I224: ABC transporter, ATP-binding protein [K05847; EC 7.6.2.9]
* BPI_II304: sugar ABC transporter, ATP-binding protein [K10111; EC 7.5.2.-]
* BPI_II503: sugar ABC transporter, ATP-binding protein [K10111; EC 7.5.2.-]
* BPI_I239: sugar ABC transporter, ATP-binding protein [K10112; EC 7.5.2.-]
* BPI_II1244: sugar ABC transporter, ATP-binding protein, putative [K10112; EC 7.5.2.-]
* malK (BPI_II744): maltose/maltodextrin import ATP-binding protein MalK [K10112; EC 7.5.2.-]
* BPI_II798: sugar ABC transporter, ATP-binding protein [K10112; EC 7.5.2.-]
* BPI_II498: sugar ABC transporter, periplasmic sugar-binding protein [K10117]
* BPI_II500: sugar ABC transporter, permease protein [K10118]
* BPI_II501: sugar ABC transporter, permease protein [K10119]
* BPI_II301: sugar ABC transporter, periplasmic sugar-binding protein [K10236]
* BPI_II302: sugar ABC transporter, permease protein [K10237]
* BPI_II303: sugar ABC transporter, permease protein [K10238]
* BPI_II993: sugar ABC transporter, periplasmic sugar-binding protein [K10546]
* BPI_II991: sugar ABC transporter, permease protein [K10547]
* BPI_II992: sugar ABC transporter, ATP-binding protein [K10548; EC 7.5.2.-]
* BPI_I1062: ABC transporter, periplasmic substrate-binding protein, putative [K02067]
* BPI_I1060: toluene ABC transporter, permease protein, putative [K02066]
* BPI_I1061: ABC transporter ATP-binding protein [K02065]
* BPI_II10: Bmp family lipoprotein [K07335]
* BPI_II619: basic membrane lipoprotein [K07335]
* BPI_II621: ABC transporter, permease protein [K23535]
* BPI_II8: ABC transporter, permease protein [K23535]
* BPI_II620: ABC transporter, permease protein [K23536]
* BPI_II7: sugar ABC transporter, permease protein [K23536]
* BPI_II622: ABC transporter, ATP-binding protein [K23537]
* BPI_II9: ABC transporter, ATP-binding protein [K23537]
* BPI_II746: sugar ABC transporter, permease protein, putative [K17316]
* BPI_II745: hypothetical protein [K17317]
* rbsB-1 (BPI_I577): ribose ABC transporter, periplasmic D-ribose-binding protein [K10439]
* rbsB-3 (BPI_II1051): ribose ABC transporter, periplasmic D-ribose-binding protein [K10439]
* rbsC-1 (BPI_I576): ribose ABC transporter, permease protein [K10440]
* rbsC-3 (BPI_II1048): ribose ABC transporter, permease protein [K10440]
* rbsC-4 (BPI_II1049): ribose ABC transporter, permease protein [K10440]
* xylF (BPI_II1211): D-xylose ABC transporter, periplasmic D-xylose-binding protein [K10543]
* BPI_II262: sugar ABC transporter, periplasmic sugar-binding protein [K10543]
* xylH (BPI_II1213): D-xylose ABC transporter, permease protein [K10544]
* BPI_II264: sugar ABC transporter, permease protein [K10544]
* xylG (BPI_II1212): D-xylose ABC transporter, ATP-binding protein [K10545; EC 7.5.2.10]
* mglA (BPI_II263): galactoside transport ATB-binding protein [K10545; EC 7.5.2.10]
* rbsB-2 (BPI_II914): periplasmic binding protein/LacI transcriptional regulator [K17202]
* rbsA-2 (BPI_II916): ribose ABC transporter, ATP-binding protein [K17204]
* BPI_I1687: sugar-binding transcriptional regulator, LacI family [K17205]
* rbsC-2 (BPI_I1688): ribose ABC transporter, permease protein [K17206]
* rbsA-1 (BPI_I1689): ribose ABC transporter, ATP-binding protein [K17207]
* ugpB (BPI_II712): glycerol-3-phosphate ABC transporter, periplasmic glycerol-3-phosphate-binding protein [K05813]
* ugpA (BPI_II713): glycerol-3-phosphate ABC transporter, permease protein [K05814]
* ugpE (BPI_II714): glycerol-3-phosphate ABC transporter, permease protein [K05815]
* ugpC (BPI_II715): glycerol-3-phosphate transporter, ATP-binding subunit [K05816; EC 7.6.2.10]
* ptsS (BPI_I2195): phosphate ABC transporter, phosphate-binding protein [K02040]
* pstC (BPI_I2196): phosphate ABC transporter, permease protein [K02037]
* pstA (BPI_I2197): phosphate ABC transporter, permease protein PstA [K02038]
* pstB (BPI_I2198): phosphate ABC transporter ATP-binding protein [K02036; EC 7.3.2.1]
* BPI_I778: amino acid ABC transporter, periplasmic amino acid-binding protein [K09969]
* BPI_II1004: amino acid ABC transporter, periplasmic amino acid-binding protein [K09969]
* BPI_I781: amino acid ABC transporter, permease protein [K09971]
* BPI_I2018: amino acid ABC transporter, ATP-binding protein [K09972; EC 7.4.2.1]
* BPI_I782: amino acid ABC transporter, ATP-binding protein [K09972; EC 7.4.2.1]
* BPI_II737: amino acid ABC transporter, periplasmic amino acid-binding protein [K02424]
* BPI_II738: cystine transport system permease protein [K10009]
* BPI_II739: amino acid ABC transporter, ATP-binding protein [K10010; EC 7.4.2.1]
* BPI_I1345: Leu/Ile/Val-binding protein family [K01999]
* BPI_I14: branched-chain amino acid ABC transporter, perisplasmic amino acid-binding protein, putative [K01999]
* BPI_I1840: Leu/Ile/Val-binding family protein [K01999]
* BPI_I1843: branched-chain amino acid ABC transporter, periplasmic amino acid-binding protein, putative [K01999]
* BPI_II1234: branched-chain amino acid ABC transporter, periplasmic amino acid-binding protein, putative [K01999]
* BPI_II1254: branched-chain amino acid ABC transporter, periplasmic amino acid-binding protein [K01999]
* BPI_II374: branched-chain amino acid ABC transporter, periplasmic amino acid-binding protein [K01999]
* BPI_II703: amino acid ABC transporter, periplasmic amino-acid binding protein [K01999]
* BPI_I1848: high-affinity branched-chain amino acid ABC transporter, permease protein [K01997]
* BPI_II1012: branched-chain amino acid ABC transporter, permease protein [K01997]
* BPI_II1235: branched-chain amino acid ABC transporter, permease protein [K01997]
* BPI_II25: branched-chain amino acid ABC transporter, permease protein [K01997]
* BPI_II375: branched-chain amino acid ABC transporter, permease protein [K01997]
* BPI_II704: branched-chain amino acid ABC transporter, permease protein [K01997]
* BPI_I1847: branched-chain amino acid ABC transporter, permease protein [K01998]
* BPI_II1236: branched chain amino acid ABC transporter, ATP-binding/permease protein [K01995, K01998]
* BPI_II26: branched-chain amino acid ABC transporter, permease protein [K01998]
* BPI_II376: branched-chain amino acid ABC transporter, permease component and ATP-binding component [K01995, K01998]
* BPI_I1846: branched-chain amino acid ABC transporter, ATP-binding protein [K01995]
* BPI_II1010: branched-chain amino acid ABC transporter, ATP-binding protein [K01995]
* BPI_II1257: branched-chain amino acid ABC transporter, ATP-binding protein [K01995]
* BPI_II27: branched-chain amino acid ABC transporter, ATP-binding protein [K01995]
* BPI_II706: branched-chain amino acid ABC transporter, ATP-binding protein [K01995]
* BPI_I1845: branched-chain amino acid ABC transporter, ATP-binding component [K01996]
* BPI_II1011: branched-chain amino acid ABC transporter, ATP-binding protein [K01996]
* BPI_II1237: branched-chain amino acid ABC transporter, ATP-binding protein [K01996]
* BPI_II1258: branched-chain amino acid ABC transporter, ATP-binding protein [K01996]
* BPI_II28: high-affinity branched-chain amino acid transport ATP-binding protein [K01996]
* BPI_II377: branched-chain amino acid ABC transporter, ATP-binding protein [K01996]
* BPI_II707: branched-chain amino acid ABC transporter, ATP-binding protein [K01996]
* BPI_I2232: YaeC family lipoprotein [K02073]
* BPI_II1016: lipoprotein, YaeC family [K02073]
* BPI_II1018: ABC transporter, permease protein [K02072]
* BPI_II520: oligopeptide ABC transporter, periplasmic oligopeptide-binding protein [K15580]
* BPI_II521: oligopeptide ABC transporter, periplasmic oligopeptide-binding protein [K15580]
* BPI_II519: oligopeptide ABC transporter, permease protein [K15581]
* BPI_II518: oligopeptide ABC transporter, permease protein [K15582]
* BPI_II517: oligopeptide ABC transporter, ATP-binding protein [K10823, K15583]
* dppA (BPI_I1639): dipeptide ABC transporter, extracellular solute-binding protein family 5 [K12368]
* dppB (BPI_I1638): peptide ABC transporter permease protein [K12369]
* dppC (BPI_I1637): dipeptide transport system permease protein DppC [K12370]
* dppD (BPI_I1636): peptide ABC transporter ATP-binding protein [K12371]
* BPI_I1635: ABC transporter ATPase [K12372]
* nikA (BPI_II860): nickel ABC transporter, nickel-binding protein [K15584]
* nikB (BPI_II859): nickel ABC transporter, permease protein [K15585]
* nikC (BPI_II858): nickel ABC transporter, permease protein [K15586]
* nikD (BPI_II857): nickel ABC transporter, ATP-binding protein [K15587; EC 7.2.2.11]
* nikE (BPI_II856): nickel ABC transporter, ATP-binding protein [K10824; EC 7.2.2.11]
* BPI_I10: ABC transporter, periplasmic substrate-binding protein [K13893]
* BPI_I9: ABC transporter, periplasmic substrate-binding protein [K13893]
* BPI_I8: ABC transporter, permease protein [K13894]
* BPI_I7: ABC transporter, permease protein [K13895]
* BPI_I6: ABC transporter, ATP-binding protein [K13896]
* znuA (BPI_II1183): zinc ABC transporter, periplasmic zinc-binding protein [K09815]
* znuB (BPI_II1185): zinc ABC transporter, permease protein [K09816]
* znuC (BPI_II1184): zinc ABC transporter, ATP-binding protein [K09817; EC 7.2.2.20]
* cbiM (BPI_I1415): cobalamin biosynthesis protein CbiM [K02007]
* cbiQ (BPI_I1417): cobalt ABC transporter, permease protein CbiQ [K02008]
* cbiO (BPI_I1418): cobalt ABC transporter, ATP-binding protein [K02006]
* cbiN (BPI_I1414): ABC cobalt transporter, periplasmic binding protein CbiN [K10094]
* cbiL (BPI_I1416): cobalamin biosynthesis protein CbiL [K16915]
* BPI_I1779: BioY family protein [K03523]
* BPI_I534: BioY family protein [K03523]
* rfbD (BPI_I551): O-antigen export system permease protein RfbD [K09690]
* rfbE (BPI_I550): O-antigen export system ATP-binding protein RfbE [K09691; EC 7.5.2.14]
* BPI_I862: LolC/E family lipoprotein releasing system, transmembrane protein [K09808]
* lolD (BPI_I863): lipoprotein releasing system ATP-binding protein LolD [K09810; EC 7.6.2.-]
* ccmD (BPI_I98): heme exporter protein D [K02196]
* ccmC (BPI_I97): heme exporter protein C [K02195]
* ccmB (BPI_I96): heme exporter protein CcmB [K02194]
* ccmA (BPI_I95): cytochrome c biogenesis protein CcmA [K02193; EC 7.6.2.5]
* BPI_I719: permease YjgP/YjgQ family protein [K07091]
* BPI_I718: permease YjgP/YjgQ family protein [K11720]
* BPI_I158: ABC transporter ATP-binding protein [K06861; EC 7.5.2.5]
* nosY (BPI_II276): nitrous-oxide reductase, NosY component [K19341]
* nosF (BPI_II275): copper ABC transporter, ATP-binding protein [K19340]
* ftsX (BPI_I2057): putative cell division protein [K09811]
* ftsE (BPI_I2058): cell division ABC transporter, ATP-binding protein FtsE [K09812]
* BPI_II1106: ABC transporter, ATP-binding/permease protein [K11085; EC 7.5.2.6]
* BPI_I472: ABC transporter, ATP-binding/permease protein [K24821]
* BPI_I1598: ABC transporter, permease/ATP-binding protein [K18893]
* BPI_I1599: ABC transporter, permease/ATP-binding protein [K18893]
* cydC (BPI_II491): ABC transporter involved in cytochrome bd biosynthesis [K16012]
* cydD (BPI_II490): transport ATP-binding protein CydD [K16013]
* macB (BPI_I1734): macrolide export ATP-binding/permease protein MacB [K05685; EC 7.6.2.-]
* BPI_I1545: transporter, putative [K02471]

This pathway is ABC transporters - Brucella pinnipedialis B2/94.
KEGG pathway bpp02010
Class: Environmental Information Processing > Membrane transport
